Biotin biosynthesis in Polaromonas naphthalenivorans CJ2

Class: Cofactor biosynthesis. Proteins placed by automatic annotation (unreviewed entries).

Sub-pathway: biotin from 7,8-diaminononanoate
Step 1 of 2: dethiobiotin synthase (EC 6.3.3.3). Genes: bioD (Pnap_4031, A1VUJ5)
  (7R,8S)-7,8-diammoniononanoate + CO2 + ATP = (4R,5S)-dethiobiotin + ADP + phosphate + 3 H(+) [RHEA:15805]
